DNA replication in Polyangium fumosum

Class: Genetic information processing. Proteins placed by automatic annotation (unreviewed entries).

Member: ribonucleoside-diphosphate reductase (EC 1.17.4.1). Genes: E8A74_39680 (A0A4U1IWT4), E8A74_39675 (A0A4V5PLD8)
  a 2'-deoxyribonucleoside 5'-diphosphate + [thioredoxin]-disulfide + H2O = a ribonucleoside 5'-diphosphate + [thioredoxin]-dithiol [RHEA:23252]
